Organism: Chrysochromulina tobinii. Proteins placed by automatic annotation (unreviewed entries).

Member: ribonucleoside-diphosphate reductase (EC 1.17.4.1). Genes: Ctob_005375 (A0A0M0J813), Ctob_012583 (A0A0M0JIY3), Ctob_013752 (A0A0M0JXE4)
  a 2'-deoxyribonucleoside 5'-diphosphate + [thioredoxin]-disulfide + H2O = a ribonucleoside 5'-diphosphate + [thioredoxin]-dithiol [RHEA:23252]

Pathway: DNA replication (genetic information processing) in Chrysochromulina tobinii.
